Phosphatidylethanolamine biosynthesis in Desulfonatronum thiosulfatophilum

Class: Phospholipid metabolism. Proteins placed by automatic annotation (unreviewed entries).

Sub-pathway: phosphatidylethanolamine from CDP-diacylglycerol
Step 2 of 2: phosphatidylserine decarboxylase (EC 4.1.1.65). Genes: psd (SAMN05660653_00299, A0A1G6AAX9)
  a 1,2-diacyl-sn-glycero-3-phospho-L-serine + H(+) = a 1,2-diacyl-sn-glycero-3-phosphoethanolamine + CO2 [RHEA:20828]
